CTP biosynthesis via de novo pathway in Fulvimarina manganoxydans

Class: Pyrimidine metabolism. Proteins placed by automatic annotation (unreviewed entries).

Sub-pathway: UDP from UMP (UMPK route)
Step 1 of 1: UMP kinase (EC 2.7.4.22). Genes: pyrH (SAMN06297251_101419, A0A1W1YKP3)
  UMP + ATP = UDP + ADP [RHEA:24400]

Sub-pathway: CTP from UDP
Step 2 of 2: CTP synthase (glutamine hydrolyzing) (EC 6.3.4.2). Genes: pyrG (SAMN06297251_11671, A0A1W2DN72)
  UTP + L-glutamine + ATP + H2O = CTP + L-glutamate + ADP + phosphate + 2 H(+) [RHEA:26426]
  UTP + NH4(+) + ATP = CTP + ADP + phosphate + 2 H(+) [RHEA:16597]
  L-glutamine + H2O = L-glutamate + NH4(+) [RHEA:15889]
